A KEGG organism pathway
Organism: Glutamicibacter arilaitensis (Prokaryotes > Bacteria > Actinomycetota > Glutamicibacter)
Derived from the reference map by orthology, which does not show that the pathway is active here.

Reactions:
  L-Glutamate => L-Glutamyl 5-phosphate. ATP + L-Glutamate <=> ADP + L-Glutamyl 5-phosphate (R00239, EC 2.7.2.11). Catalysed by glutamate 5-kinase: proB (AARI_18160).
  L-Glutamyl 5-phosphate => L-Glutamate 5-semialdehyde. L-Glutamate 5-semialdehyde + Orthophosphate + NADP+ <=> L-Glutamyl 5-phosphate + NADPH + H+ (R03313, EC 1.2.1.41). Catalysed by glutamate-5-semialdehyde dehydrogenase: proA (AARI_18150).

Name of this pathway: Carbapenem biosynthesis - Glutamicibacter arilaitensis
KEGG pathway aai00332
Class: Metabolism > Biosynthesis of other secondary metabolites
